CTP biosynthesis via de novo pathway in Rheinheimera nanhaiensis E407-8

Class: Pyrimidine metabolism. Proteins placed by automatic annotation (unreviewed entries).

Sub-pathway: UDP from UMP (UMPK route)
Step 1 of 1: UMP kinase (EC 2.7.4.22). Genes: pyrH (RNAN_3255, I1E1Q8)
  UMP + ATP = UDP + ADP [RHEA:24400]

Sub-pathway: CTP from UDP
Step 2 of 2: CTP synthase (glutamine hydrolyzing) (EC 6.3.4.2). Genes: pyrG (RNAN_3104, I1E1B2)
  UTP + L-glutamine + ATP + H2O = CTP + L-glutamate + ADP + phosphate + 2 H(+) [RHEA:26426]
  L-glutamine + H2O = L-glutamate + NH4(+) [RHEA:15889]
  UTP + NH4(+) + ATP = CTP + ADP + phosphate + 2 H(+) [RHEA:16597]
